L-valine biosynthesis in Sphingopyxis panaciterrulae

Class: Amino-acid biosynthesis. Proteins placed by automatic annotation (unreviewed entries).

Sub-pathway: L-valine from pyruvate
Step 1 of 4: acetolactate synthase (EC 2.2.1.6). Genes: FHR21_001797 (A0A7W9B531), FHR21_001798 (A0A7W9B5Q4)
  2 pyruvate + H(+) = (2S)-2-acetolactate + CO2 [RHEA:25249]
Step 2 of 4: ketol-acid reductoisomerase (NADP(+)) (EC 1.1.1.86); ketol-acid reductoisomerase [NAD(P)(+)] (EC 1.1.1.383). Genes: ilvC (FHR21_001799, A0A7W9B5M9)
  (2R)-2,3-dihydroxy-3-methylbutanoate + NADP(+) = (2S)-2-acetolactate + NADPH + H(+) [RHEA:22068]
  (2R,3R)-2,3-dihydroxy-3-methylpentanoate + NADP(+) = (S)-2-ethyl-2-hydroxy-3-oxobutanoate + NADPH + H(+) [RHEA:13493]
Step 3 of 4: dihydroxy-acid dehydratase (EC 4.2.1.9). Genes: ilvD (FHR21_002259, A0A7W9B602)
  (2R,3R)-2,3-dihydroxy-3-methylpentanoate = (S)-3-methyl-2-oxopentanoate + H2O [RHEA:27694]
  (2R)-2,3-dihydroxy-3-methylbutanoate = 3-methyl-2-oxobutanoate + H2O [RHEA:24809]
Step 4 of 4: branched-chain-amino-acid transaminase (EC 2.6.1.42). Genes: FHR21_003154 (A0A7W9ERJ1)
  L-leucine + 2-oxoglutarate = 4-methyl-2-oxopentanoate + L-glutamate [RHEA:18321]
  L-valine + 2-oxoglutarate = 3-methyl-2-oxobutanoate + L-glutamate [RHEA:24813]
  L-isoleucine + 2-oxoglutarate = (S)-3-methyl-2-oxopentanoate + L-glutamate [RHEA:24801]
